Organism: Octadecabacter temperatus. Proteins placed by automatic annotation (unreviewed entries).

Sub-pathway: isopentenyl diphosphate from 1-deoxy-D-xylulose 5-phosphate
Step 1 of 6: 1-deoxy-D-xylulose-5-phosphate reductoisomerase (EC 1.1.1.267). Genes: dxr (OSB_13880, A0A0K0Y4S8)
  2-C-methyl-D-erythritol 4-phosphate + NADP(+) = 1-deoxy-D-xylulose 5-phosphate + NADPH + H(+) [RHEA:13717]
Step 3 of 6: 4-(cytidine 5'-diphospho)-2-C-methyl-D-erythritol kinase (EC 2.7.1.148). Genes: ispE (OSB_29310, A0A0K0Y912)
  4-CDP-2-C-methyl-D-erythritol + ATP = 4-CDP-2-C-methyl-D-erythritol 2-phosphate + ADP + H(+) [RHEA:18437]
Step 4 of 6: 2-C-methyl-D-erythritol 2,4-cyclodiphosphate synthase (EC 4.6.1.12); 2-C-methyl-D-erythritol 4-phosphate cytidylyltransferase (EC 2.7.7.60). Genes: ispDF (OSB_14260, A0A0K0Y4Q4)
  4-CDP-2-C-methyl-D-erythritol 2-phosphate = 2-C-methyl-D-erythritol 2,4-cyclic diphosphate + CMP [RHEA:23864]
  2-C-methyl-D-erythritol 4-phosphate + CTP + H(+) = 4-CDP-2-C-methyl-D-erythritol + diphosphate [RHEA:13429]
Step 5 of 6: (E)-4-hydroxy-3-methylbut-2-enyl-diphosphate synthase (flavodoxin) (EC 1.17.7.3). Genes: ispG (OSB_17280, A0A0K0Y5W1)
  (2E)-4-hydroxy-3-methylbut-2-enyl diphosphate + oxidized [flavodoxin] + H2O + 2 H(+) = 2-C-methyl-D-erythritol 2,4-cyclic diphosphate + reduced [flavodoxin] [RHEA:43604]
Step 6 of 6: 4-hydroxy-3-methylbut-2-enyl diphosphate reductase (EC 1.17.7.4). Genes: ispH (OSB_02030, A0A0K0Y1J7)
  dimethylallyl diphosphate + 2 oxidized [2Fe-2S]-[ferredoxin] + H2O = (2E)-4-hydroxy-3-methylbut-2-enyl diphosphate + 2 reduced [2Fe-2S]-[ferredoxin] + 2 H(+) [RHEA:24825]
  isopentenyl diphosphate + 2 oxidized [2Fe-2S]-[ferredoxin] + H2O = (2E)-4-hydroxy-3-methylbut-2-enyl diphosphate + 2 reduced [2Fe-2S]-[ferredoxin] + 2 H(+) [RHEA:24488]

Pathway: isopentenyl diphosphate biosynthesis via DXP pathway (isoprenoid biosynthesis) in Octadecabacter temperatus.
